Organism: Mus musculus (translated from human by orthology)
Evidence: text mining, prediction, high-throughput screens or automatic expansion of pathway diagrams; not curated as such by hand

Text-mined or predicted regulation:
Transcription factors without a cited paper, each regulates transcription of [this gene product]: Egr1, Ets1, Vdr [PAZAR, DoRothEA confidence D]; Esr2 [ReMap, DoRothEA confidence D]; Gabpa [ENCODE-proximal]; Hnf4a [HOCOMOCO, PAZAR, DoRothEA confidence C]

Target: Fbxl6
Identifier: Q9QXW0
Protein name: F-box/LRR-repeat protein 6